A KEGG organism pathway
Organism: Epinephelus lanceolatus (giant grouper) (Eukaryotes > Animals > Fishes > other Teleostei)
The steps and any description are KEGG's general ones. This genome's genes are matched to them by orthology.

Reactions:
Ammonia => Carbamoyl phosphate. 2 ATP + Ammonia + CO2 + H2O <=> 2 ADP + Orthophosphate + Carbamoyl phosphate (R00149, EC 6.3.4.16). Catalysed by carbamoyl-phosphate synthase (ammonia): cps1 (117251123).
Ammonia => L-Glutamine. ATP + L-Glutamate + Ammonia <=> ADP + Orthophosphate + L-Glutamine (R00253, EC 6.3.1.2). Catalysed by glutamine synthetase: glulb (117254450), 117255139, glula (117263865), 117269389.
L-Glutamate <=> Ammonia. L-Glutamate + NAD+ + H2O <=> 2-Oxoglutarate + Ammonia + NADH + H+ (R00243, EC 1.4.1.3). Catalysed by glutamate dehydrogenase (NAD(P)+): 117247261, 117248168.
L-Glutamate <=> Ammonia. L-Glutamate + NADP+ + H2O <=> 2-Oxoglutarate + Ammonia + NADPH + H+ (R00248, EC 1.4.1.3). Catalysed by glutamate dehydrogenase (NAD(P)+): 117247261, 117248168.
CO2 => HCO3-. HCO3- + H+ <=> CO2 + H2O (R10092, EC 4.2.1.1). Catalysed by carbonic anhydrase: ca6 (117257829), ca5a (117262301), ca7 (117262462), ca12 (117262636), ca14 (117265307), car15 (117269516), ca8 (117271436); carbonic anhydrase 2: 117264780, cahz (117271961); carbonic anhydrase 4: 117246754, 117246865, ca4a (117247152), ca4b (117260098), ca4c (117272375).

This pathway is Nitrogen metabolism - Epinephelus lanceolatus (giant grouper).
KEGG pathway ely00910
Class: Metabolism > Energy metabolism
